# RNA biosynthesis > transcriptional regulation > transcriptional repression

Organism: Solanum lycopersicum
Source: MapMan bin assignment (PLAZA 5.0)

RNA biosynthesis > transcriptional regulation > transcriptional repression > transcriptional co-repressor (TPL/TPR) (5):
LOC101252765, LOC101248902, LOC101262960, LOC101250003, LOC101244499

RNA biosynthesis > transcriptional regulation > transcriptional repression > transcriptional co-repressor (ECAP) (1):
- Solyc07g053440.4

RNA biosynthesis > transcriptional regulation > transcriptional repression > transcriptional co-repressor (AFP/NINJA) (23):
LOC101247273, LOC101259390, LOC101266219, LOC101268860, LOC104646064, LOC138342082, Solyc02g030610.3, Solyc02g030620.1, Solyc02g030630.2, Solyc02g030633.1, Solyc02g030637.1, Solyc02g030650.1, Solyc02g032140.3, Solyc02g032690.1, Solyc02g032720.3, Solyc02g066850.1, Solyc02g066855.1, Solyc02g066857.1, Solyc02g066900.3, Solyc02g066905.1, Solyc02g150115.1, Solyc05g012210.4, Solyc06g083290.1

RNA biosynthesis > transcriptional regulation > transcriptional repression > transcriptional repressor (TIE/SPL) (4):
Solyc07g063670.2, Solyc12g007240.3, Solyc07g018370.3, Solyc07g062685.2

RNA biosynthesis > transcriptional regulation > transcriptional repression > transcriptional repressor (NF-X1) (2):
- LOC101253595 (NF-X1-type zinc finger protein NFXL2)
- Solyc03g118420.4

RNA biosynthesis > transcriptional regulation > transcriptional repression > LEUNIG-SEUSS repressor complex (11):
LOC101255055 LOC109119168 LUG1 LUG2 LUG3 SEU1 SEU4 Solyc03g026190.3 Solyc05g026480.2 Solyc06g059750.3 Solyc08g006910.4

RNA biosynthesis > transcriptional regulation > transcriptional repression > PPD-KIX repressor complex (4):
- LOC101259854 (protein TIFY 4B)
- LOC101252800 (uncharacterized LOC101252800)
- Solyc07g008100.4
- LOC101265858 (protein TIFY 4B)

Identifier: 15.5.51
Parent bin: RNA biosynthesis > transcriptional regulation
Child terms with annotated genes: RNA biosynthesis > transcriptional regulation > transcriptional repression > transcriptional co-repressor (TPL/TPR) (5); RNA biosynthesis > transcriptional regulation > transcriptional repression > transcriptional co-repressor (ECAP) (1); RNA biosynthesis > transcriptional regulation > transcriptional repression > transcriptional co-repressor (AFP/NINJA) (23); RNA biosynthesis > transcriptional regulation > transcriptional repression > transcriptional repressor (TIE/SPL) (4); RNA biosynthesis > transcriptional regulation > transcriptional repression > transcriptional repressor (NF-X1) (2); RNA biosynthesis > transcriptional regulation > transcriptional repression > LEUNIG-SEUSS repressor complex (11); RNA biosynthesis > transcriptional regulation > transcriptional repression > PPD-KIX repressor complex (4)
